AMP biosynthesis via de novo pathway in Hymenobacter qilianensis

Class: Purine metabolism. Proteins placed by automatic annotation (unreviewed entries).

Sub-pathway: AMP from IMP
Step 1 of 2: adenylosuccinate synthase (EC 6.3.4.4). Genes: purA (H9L05_12870, A0A7H0GRV1)
  IMP + L-aspartate + GTP = N(6)-(1,2-dicarboxyethyl)-AMP + GDP + phosphate + 2 H(+) [RHEA:15753]
Step 2 of 2: adenylosuccinate lyase (EC 4.3.2.2). Genes: purB (H9L05_12930, A0A7H0GRV7)
  N(6)-(1,2-dicarboxyethyl)-AMP = fumarate + AMP [RHEA:16853]
  (2S)-2-[5-amino-1-(5-phospho-beta-D-ribosyl)imidazole-4-carboxamido]succinate = 5-amino-1-(5-phospho-beta-D-ribosyl)imidazole-4-carboxamide + fumarate [RHEA:23920]
